Pathway: Peptidoglycan biosynthesis - Collinsella aerofaciens
KEGG pathway caer00550
Organism: Collinsella aerofaciens (Prokaryotes > Bacteria > Actinomycetota > Collinsella)
Projected from a reference pathway through KEGG orthologs, so not all of it need apply to this organism.
Class: Metabolism > Glycan biosynthesis and metabolism

Reactions:
  UDP-N-acetyl-alpha-D-glucosamine => UDP-N-acetyl-3-(1-carboxyvinyl)-D-glucosamine. Phosphoenolpyruvate + UDP-N-acetyl-alpha-D-glucosamine <=> UDP-N-acetyl-3-(1-carboxyvinyl)-D-glucosamine + Orthophosphate (R00660, EC 2.5.1.7). Catalysed by UDP-N-acetylglucosamine 1-carboxyvinyltransferase: murA (CSV91_06940).
  UDP-N-acetyl-3-(1-carboxyvinyl)-D-glucosamine => UDP-N-acetylmuramate. UDP-N-acetylmuramate + NAD+ <=> UDP-N-acetyl-3-(1-carboxyvinyl)-D-glucosamine + NADH + H+ (R03191, EC 1.3.1.98). Catalysed by UDP-N-acetylmuramate dehydrogenase: CSV91_06775, CSV91_01555.
  UDP-N-acetylmuramate => UDP-N-acetylmuramoyl-L-alanine. ATP + UDP-N-acetylmuramate + L-Alanine <=> ADP + Orthophosphate + UDP-N-acetylmuramoyl-L-alanine (R03193, EC 6.3.2.8). Catalysed by UDP-N-acetylmuramate--alanine ligase: CSV91_01550.
  UDP-N-acetylmuramoyl-L-alanine => UDP-N-acetylmuramoyl-L-alanyl-D-glutamate. ATP + UDP-N-acetylmuramoyl-L-alanine + D-Glutamate <=> ADP + Orthophosphate + UDP-N-acetylmuramoyl-L-alanyl-D-glutamate (R02783, EC 6.3.2.9). Catalysed by UDP-N-acetylmuramoylalanine--D-glutamate ligase: murD (CSV91_01535).
  UDP-N-acetylmuramoyl-L-alanyl-gamma-D-glutamyl-L-lysine + D-Alanyl-D-alanine => UDPMurNAc(oyl-L-Ala-D-gamma-Glu-L-Lys-D-Ala-D-Ala). ATP + UDP-N-acetylmuramoyl-L-alanyl-gamma-D-glutamyl-L-lysine + D-Alanyl-D-alanine <=> ADP + Orthophosphate + UDPMurNAc(oyl-L-Ala-D-gamma-Glu-L-Lys-D-Ala-D-Ala) (R04573, EC 6.3.2.10). Catalysed by UDP-N-acetylmuramoyl-tripeptide--D-alanyl-D-alanine ligase: CSV91_01525.
  UDPMurNAc(oyl-L-Ala-D-gamma-Glu-L-Lys-D-Ala-D-Ala) + di-trans,poly-cis-Undecaprenyl phosphate => MurAc(oyl-L-Ala-D-gamma-Glu-L-Lys-D-Ala-D-Ala)-diphospho-undecaprenol. UDPMurNAc(oyl-L-Ala-D-gamma-Glu-L-Lys-D-Ala-D-Ala) + di-trans,poly-cis-Undecaprenyl phosphate <=> UMP + MurAc(oyl-L-Ala-D-gamma-Glu-L-Lys-D-Ala-D-Ala)-diphospho-undecaprenol (R05629, EC 2.7.8.13). Catalysed by phospho-N-acetylmuramoyl-pentapeptide-transferase: CSV91_01530.
  MurAc(oyl-L-Ala-D-gamma-Glu-L-Lys-D-Ala-D-Ala)-diphospho-undecaprenol => Undecaprenyl-diphospho-N-acetylmuramoyl-(N-acetylglucosamine)-L-alanyl-gamma-D-glutamyl-L-lysyl-D-alanyl-D-alanine. MurAc(oyl-L-Ala-D-gamma-Glu-L-Lys-D-Ala-D-Ala)-diphospho-undecaprenol + UDP-N-acetyl-alpha-D-glucosamine <=> Undecaprenyl-diphospho-N-acetylmuramoyl-(N-acetylglucosamine)-L-alanyl-gamma-D-glutamyl-L-lysyl-D-alanyl-D-alanine + UDP (R05662, EC 2.4.1.227). Catalysed by UDP-N-acetylglucosamine--N-acetylmuramyl-(pentapeptide) pyrophosphoryl-undecaprenol N-acetylglucosamine transferase: murG (CSV91_01545).
  UDP-N-acetylmuramoyl-L-alanyl-gamma-D-glutamyl-meso-2,6-diaminopimelate + D-Alanyl-D-alanine => UDP-N-acetylmuramoyl-L-alanyl-D-glutamyl-6-carboxy-L-lysyl-D-alanyl-D-alanine. ATP + UDP-N-acetylmuramoyl-L-alanyl-gamma-D-glutamyl-meso-2,6-diaminopimelate + D-Alanyl-D-alanine <=> ADP + Orthophosphate + UDP-N-acetylmuramoyl-L-alanyl-D-glutamyl-6-carboxy-L-lysyl-D-alanyl-D-alanine (R04617, EC 6.3.2.10). Catalysed by UDP-N-acetylmuramoyl-tripeptide--D-alanyl-D-alanine ligase: CSV91_01525.
  UDP-N-acetylmuramoyl-L-alanyl-D-glutamyl-6-carboxy-L-lysyl-D-alanyl-D-alanine + di-trans,poly-cis-Undecaprenyl phosphate => Undecaprenyl-diphospho-N-acetylmuramoyl-L-alanyl-D-glutamyl-meso-2,6-diaminopimeloyl-D-alanyl-D-alanine. UDP-N-acetylmuramoyl-L-alanyl-D-glutamyl-6-carboxy-L-lysyl-D-alanyl-D-alanine + di-trans,poly-cis-Undecaprenyl phosphate <=> UMP + Undecaprenyl-diphospho-N-acetylmuramoyl-L-alanyl-D-glutamyl-meso-2,6-diaminopimeloyl-D-alanyl-D-alanine (R05630, EC 2.7.8.13). Catalysed by phospho-N-acetylmuramoyl-pentapeptide-transferase: CSV91_01530.
  Undecaprenyl-diphospho-N-acetylmuramoyl-L-alanyl-D-glutamyl-meso-2,6-diaminopimeloyl-D-alanyl-D-alanine => Undecaprenyl-diphospho-N-acetylmuramoyl-(N-acetylglucosamine)-L-alanyl-D-glutamyl-meso-2,6-diaminopimeloyl-D-alanyl-D-alanine. Undecaprenyl-diphospho-N-acetylmuramoyl-L-alanyl-D-glutamyl-meso-2,6-diaminopimeloyl-D-alanyl-D-alanine + UDP-N-acetyl-alpha-D-glucosamine <=> Undecaprenyl-diphospho-N-acetylmuramoyl-(N-acetylglucosamine)-L-alanyl-D-glutamyl-meso-2,6-diaminopimeloyl-D-alanyl-D-alanine + UDP (R05032, EC 2.4.1.227). Catalysed by UDP-N-acetylglucosamine--N-acetylmuramyl-(pentapeptide) pyrophosphoryl-undecaprenol N-acetylglucosamine transferase: murG.
  UDP-N-acetyl-3-(1-carboxyvinyl)-D-glucosamine => UDP-N-acetylmuramate. UDP-N-acetylmuramate + NADP+ <=> UDP-N-acetyl-3-(1-carboxyvinyl)-D-glucosamine + NADPH + H+ (R03192, EC 1.3.1.98). Catalysed by UDP-N-acetylmuramate dehydrogenase: CSV91_06775, CSV91_01555.
  D-Alanine <=> D-Alanyl-D-alanine. ATP + 2 D-Alanine <=> ADP + Orthophosphate + D-Alanyl-D-alanine (R01150, EC 6.3.2.4). Catalysed by D-alanine-D-alanine ligase: CSV91_07565.
  di-trans,poly-cis-Undecaprenol => di-trans,poly-cis-Undecaprenyl phosphate. ATP + di-trans,poly-cis-Undecaprenol <=> ADP + di-trans,poly-cis-Undecaprenyl phosphate (R05626, EC 2.7.1.66). Catalysed by undecaprenol kinase: CSV91_03275.
  trans,trans-Farnesyl diphosphate => di-trans,poly-cis-Undecaprenyl diphosphate. trans,trans-Farnesyl diphosphate + 8 Isopentenyl diphosphate <=> di-trans,poly-cis-Undecaprenyl diphosphate + 8 Diphosphate (R06447, EC 2.5.1.31). Catalysed by undecaprenyl diphosphate synthase: CSV91_03435.
  di-trans,poly-cis-Undecaprenyl diphosphate => di-trans,poly-cis-Undecaprenyl phosphate. di-trans,poly-cis-Undecaprenyl diphosphate + H2O <=> di-trans,poly-cis-Undecaprenyl phosphate + Orthophosphate (R05627, EC 3.6.1.27). Catalysed by undecaprenyl-diphosphatase: CSV91_06475.

Other genes on the map:
  mrdA (CSV91_03595): penicillin-binding protein 2 [K05515; EC 3.4.16.4]
  CSV91_09195: peptidase S11 [K07258; EC 3.4.16.4]
